D-mannose degradation II

Organism: Amborella trichopoda
Source: AmborellaCyc enzyme list, placed on PMN pathways by enzyme name (computationally predicted pathway/genome database)

Identifier: PWY3O-1743
Synonyms: manoscat
Pathway class: D-Mannose-Degradation
Linked pathways: β-D-fructofuranose 6-phosphate -> glycolysis
Evidence in the reference record: computational
References: PMID 17248750

Reaction steps:
1. D-mannopyranose + ATP => D-mannopyranose 6-phosphate + ADP + H+ (EC 2.7.1.7; MANNKIN-RXN)
   no enzyme is linked to this step in the database
2. D-mannopyranose 6-phosphate <=> β-D-fructofuranose 6-phosphate (EC 5.3.1.8; MANNPISOM-RXN)
   enzyme: mannose-6-phosphate isomerase, encoded by V1.0_SCAFFOLD00079.59

Genes (1): V1.0_SCAFFOLD00079.59
